Organism: Linum usitatissimum. Proteins placed by automatic annotation (unreviewed entries).

Member: anthocyanidin 3-O-glucosyltransferase (EC 2.4.1.115). Genes: G9BER4, UGT74T1 (I2BH61), UGT94H1 (I2BHE5), UGT74S1 (M9PMU1), UGT (M9PMU3), UGT89B3 (M9PNF2)
  an anthocyanidin + UDP-alpha-D-glucose + H(+) = an anthocyanidin 3-O-beta-D-glucoside + UDP [RHEA:20093]

Pathway: anthocyanin biosynthesis (pigment biosynthesis) in Linum usitatissimum.
